EMBL GEMs Helicobacter mustelae 12198: Oxidative Phosphorylation
Organism: Helicobacter mustelae 12198
5 reactions and 7 genes.
The model file names no subsystems; reactions are grouped by the subsystem or pathway that their identifiers have in BiGG, VMH, KEGG or MetaCyc, so a group may be only a fragment of its pathway.

1. L-Lactate dehydrogenase (ubiquinone) (L_LACD2), EC 1.1.2.3
   L-Lactate + Ubiquinone-8 -> Pyruvate + Ubiquinol-8  (cytosol)
   Genes: WP_013023134.1 and WP_013023135.1 and WP_013023136.1

2. Thioredoxin reductase (NADPH) (TRDR), EC 1.8.1.9
   H+ + NADPH + Oxidized thioredoxin -> NADP+ + Reduced thioredoxin  (cytosol)
   Genes: WP_013022975.1 and WP_013023305.1 and WP_013023306.1 and WP_013023728.1

3. Thiosulfate Dehydrogenase ubiquinone 8  periplasm (TSULDHpp3)
   Ubiquinol-8 [cytosol] + 2 H+ [periplasm] + Thiosulfate [periplasm] -> 2 H+ [cytosol] + Ubiquinone-8 [cytosol] + Hydrogen sulfide [periplasm] + Sulfite [periplasm]

4. L-Lactate dehydrogenase (menaquinone) (L_LACD3), EC 1.1.2.3
   L-Lactate + Menaquinone 8 -> Menaquinol 8 + Pyruvate  (cytosol)
   Genes: WP_013023134.1 and WP_013023135.1 and WP_013023136.1

5. Thiosulfate Dehydrogenase menaquinone 8  periplasm (TSULDHpp1)
   Menaquinol 8 [cytosol] + 2 H+ [periplasm] + Thiosulfate [periplasm] -> 2 H+ [cytosol] + Menaquinone 8 [cytosol] + Hydrogen sulfide [periplasm] + Sulfite [periplasm]